One subsystem of EMBL GEMs Marinibacterium profundimaris 22II1 22F33, a genome-scale metabolic model of Marinibacterium profundimaris 22II1 22F33: 3 reactions and 2 genes.
The model file names no subsystems; reactions are grouped by the subsystem or pathway that their identifiers have in BiGG, VMH, KEGG or MetaCyc, so a group may be only a fragment of its pathway.

1. Acetoin dehydrogenase, EC 1.1.1.303
   Nicotinamide adenine dinucleotide + R Acetoin → H+ + Nicotinamide adenine dinucleotide - reduced + Diacetyl  (cytosol)
   Genes: WP_088652049.1

2. Acetoin dehydrogenase
   Nicotinamide adenine dinucleotide phosphate + R Acetoin → H+ + Nicotinamide adenine dinucleotide phosphate - reduced + Diacetyl  (cytosol)
   Genes: WP_088652049.1

3. HCO3 equilibration reaction, EC 4.2.1.1
   CO2 + H2O ⇌ H+ + Bicarbonate  (cytosol)
   Genes: WP_088649110.1 (can also be spontaneous)

Genes: WP_088652049.1, WP_088649110.1

Subsystem: Butanoate metabolism